Organism: Beta vulgaris subsp. vulgaris
Source: MapMan bin assignment (MapMan store resource 534)

Genes assigned to this bin (3):
- bv4_093040_dnac
- bv6_154990_rdqn
- bv7_168810_genp

MapMan bin: Vesicle trafficking > exocytic trafficking > Exocyst complex > component EXO84
Identifier: 22.4.1.8
Parent bin: Vesicle trafficking > exocytic trafficking > Exocyst complex
